Propanoate metabolism in Pseudonocardia autotrophica NRRL B 16064
Subsystem of EMBL GEMs Pseudonocardia autotrophica NRRL B 16064, a genome-scale metabolic model of Pseudonocardia autotrophica NRRL B 16064. It holds 3 reactions and 10 genes.
The model file names no subsystems; reactions are grouped by the subsystem or pathway that their identifiers have in BiGG, VMH, KEGG or MetaCyc, so a group may be only a fragment of its pathway.

1. Acetyl-CoA synthase (propionate) (ACS2), EC 6.2.1.17
   ATP + CoA + Propionate (n-C3:0) → AMP + Propanoyl-CoA + Diphosphate  (cytosol)
   Genes: WP_037039742.1 or WP_037048162.1 or WP_037049464.1 or WP_037051015.1 or WP_037051454.1

2. Propionyl-CoA carboxylase (PPCOAC), EC 6.4.1.3
   ATP + Bicarbonate + Propanoyl-CoA → ADP + H+ + (S)-Methylmalonyl-CoA + Phosphate  (cytosol)
   Genes: WP_037048988.1 or (WP_037046404.1 and WP_037049124.1) or (WP_037049123.1 and WP_037049124.1) or (WP_037049123.1 and WP_051737344.1)

3. (S)-Methylmalonate semialdehyde:NAD+ oxidoreductase (CoA-propanoylating) (MMTSAO), EC 1.2.1.27
   CoA + NAD+ + (S)-Methylmalonate semialdehyde → CO2 + NADH + Propanoyl-CoA  (cytosol)

Genes: WP_037039742.1, WP_037048162.1, WP_037049464.1, WP_037051015.1, WP_037051454.1, WP_037048988.1, WP_037046404.1, WP_037049124.1, WP_037049123.1, WP_051737344.1